Organism: Manihot esculenta
Source: PlantRegMap (part 4 of 4)
Method: promoter scan with the factor's binding motif, no further support

Genes with the motif in their promoter, continued:
Manes.15G050500 Manes.16G007600 Manes.11G163200 Manes.02G080400 Manes.07G016700 Manes.03G163900 Manes.05G025400 Manes.06G019900 Manes.12G087600 Manes.04G002600 Manes.10G115400 Manes.05G182700 Manes.12G080700 Manes.03G082100 Manes.04G100500 Manes.08G077400 Manes.01G111300 Manes.05G047600 Manes.06G167700 Manes.06G031400 Manes.10G103600 Manes.01G146400 Manes.17G071900 Manes.12G077000 Manes.12G034200
Manes.04G067200 Manes.05G195200 Manes.12G090500 Manes.02G044600 Manes.18G104200 Manes.11G100300 Manes.15G171800 Manes.10G052300 Manes.15G031000 Manes.08G072700 Manes.03G034200 Manes.01G164000 Manes.08G141600 Manes.07G065100 Manes.07G143100 Manes.13G075900 Manes.08G155300 Manes.01G004700 Manes.03G040200 Manes.05G041000 Manes.17G039500 Manes.14G000900 Manes.05G088200 Manes.15G172800 Manes.06G007600
Manes.06G012000 Manes.05G000300 Manes.16G070900 Manes.16G093400 Manes.10G071500 Manes.17G026000 Manes.01G110600 Manes.S074300 Manes.08G085400 Manes.09G042400 Manes.10G106200 Manes.14G115900 Manes.06G012700 Manes.07G069200 Manes.18G139700 Manes.12G095600 Manes.12G001800 Manes.01G262000 Manes.15G154200 Manes.S059200 Manes.11G018800 Manes.05G087000 Manes.11G027400 Manes.01G128000 Manes.12G143500
Manes.04G032500 Manes.10G054700 Manes.04G163400 Manes.02G145300 Manes.14G167000 Manes.06G006100 Manes.15G003600 Manes.02G101900 Manes.05G116600 Manes.01G085300 Manes.04G065500 Manes.15G109200 Manes.18G118800 Manes.01G008800 Manes.10G111500 Manes.14G016600 Manes.14G085700 Manes.07G110200 Manes.13G118600 Manes.13G116300 Manes.15G060400 Manes.09G183000 Manes.14G174600 Manes.12G012400 Manes.13G125500
Manes.11G090600 Manes.01G041600 Manes.05G001100 Manes.04G156600 Manes.10G012800 Manes.S067400 Manes.11G060900 Manes.14G172600 Manes.02G119100 Manes.12G066200 Manes.14G154200 Manes.14G109500 Manes.07G021400 Manes.16G104600 Manes.15G102000 Manes.12G013600 Manes.16G052300 Manes.01G099400 Manes.06G176200 Manes.14G171600 Manes.10G036300 Manes.07G086200 Manes.04G023400 Manes.07G066000 Manes.13G031300
Manes.01G057200 Manes.12G043200 Manes.17G040800 Manes.02G078400 Manes.16G098800 Manes.07G017200 Manes.16G087300 Manes.01G030500 Manes.16G019800 Manes.08G004300 Manes.09G089000 Manes.13G128300 Manes.05G098400 Manes.16G074000 Manes.02G083300 Manes.06G002900 Manes.04G036900 Manes.13G155000 Manes.15G190800 Manes.13G072000 Manes.10G080300 Manes.01G223700 Manes.11G009100 Manes.04G054500 Manes.12G118700
Manes.14G086400 Manes.13G152500 Manes.16G017600 Manes.07G024100 Manes.05G103700 Manes.08G119200 Manes.S111300 Manes.05G156800 Manes.14G005100 Manes.05G060100 Manes.13G058100 Manes.15G042800 Manes.18G037700 Manes.S066400 Manes.03G163400 Manes.02G115400 Manes.07G128700 Manes.02G053700 Manes.18G070200 Manes.03G175600 Manes.10G140100 Manes.02G029900 Manes.16G040200 Manes.06G029800 Manes.08G110200
Manes.09G053200 Manes.02G133300 Manes.04G151300 Manes.11G129300 Manes.05G135300 Manes.12G056000 Manes.13G105500 Manes.16G058200 Manes.14G043700 Manes.14G162800 Manes.08G057200 Manes.05G157300 Manes.S053300 Manes.06G015000 Manes.05G040600 Manes.03G107800 Manes.05G177600 Manes.18G003600 Manes.16G044800 Manes.03G096000 Manes.02G096500 Manes.09G026800 Manes.08G096000 Manes.02G137900 Manes.10G008900
Manes.11G151800 Manes.18G025300 Manes.04G112300 Manes.10G123200 Manes.16G086300 Manes.06G081500 Manes.14G115200 Manes.06G143800 Manes.17G016100 Manes.15G145000 Manes.05G143300 Manes.05G174600 Manes.02G062600 Manes.07G058000 Manes.06G083300 Manes.04G074400 Manes.15G067900 Manes.05G057000 Manes.10G066000 Manes.08G052800 Manes.05G159500 Manes.12G046800 Manes.01G097800 Manes.14G021400 Manes.13G016100
Manes.03G035400 Manes.08G159700 Manes.08G095500 Manes.11G110100 Manes.14G017800 Manes.S012300 Manes.07G085500 Manes.S063800 Manes.15G067000 Manes.04G128700 Manes.03G176100 Manes.09G109800 Manes.04G071800 Manes.12G067300 Manes.12G020400 Manes.08G120600 Manes.12G101800 Manes.18G110400 Manes.03G052100 Manes.18G095300 Manes.11G161700 Manes.14G086500 Manes.11G165100 Manes.06G109700 Manes.10G016900
Manes.14G070300 Manes.15G178000 Manes.15G109300 Manes.02G079400 Manes.16G097100 Manes.09G159500 Manes.06G061600 Manes.03G113600 Manes.12G085300 Manes.11G109500 Manes.03G197300 Manes.05G088400 Manes.13G084900 Manes.03G096100 Manes.12G129100 Manes.03G086500 Manes.14G017600 Manes.17G049800 Manes.04G161600 Manes.18G011500 Manes.06G103700 Manes.01G153600 Manes.02G179700 Manes.17G106100 Manes.10G038400
Manes.03G113000 Manes.15G166100 Manes.11G011900 Manes.06G029000 Manes.12G030300 Manes.12G030800 Manes.07G113400 Manes.09G082900 Manes.12G140700 Manes.09G107800 Manes.07G126500 Manes.14G159000 Manes.18G127400 Manes.05G074500 Manes.13G090400 Manes.01G189300 Manes.17G032100 Manes.14G128700 Manes.02G137100 Manes.05G045000 Manes.04G144500 Manes.S072200 Manes.01G043400 Manes.12G031900 Manes.10G109500
Manes.03G010800 Manes.07G112600 Manes.14G123200 Manes.05G171100 Manes.12G073200 Manes.18G141400 Manes.16G009100 Manes.07G104400 Manes.09G111000 Manes.05G033400 Manes.03G005600 Manes.01G257600 Manes.03G149900 Manes.08G025900 Manes.03G157200 Manes.15G024200 Manes.12G098300 Manes.15G062200 Manes.02G038600 Manes.01G077200 Manes.14G006900 Manes.07G005400 Manes.05G011700 Manes.10G132700 Manes.01G207400
Manes.02G216200 Manes.17G124000 Manes.08G043300 Manes.18G060400 Manes.03G133800 Manes.12G124200 Manes.01G137400 Manes.13G081500 Manes.05G055100 Manes.03G160400 Manes.S027900 Manes.16G134800 Manes.08G080300 Manes.13G061000 Manes.16G118800 Manes.18G073600 Manes.11G077600 Manes.17G086200 Manes.07G047600 Manes.08G149300 Manes.14G061100 Manes.04G086500 Manes.10G079200 Manes.09G165300 Manes.13G036000
Manes.16G051600 Manes.S111900 Manes.14G063600 Manes.04G103900 Manes.14G142800 Manes.04G155800 Manes.17G058100 Manes.02G149700 Manes.10G008400 Manes.15G086700 Manes.07G032400 Manes.12G034300 Manes.08G043900 Manes.12G121100 Manes.11G158800 Manes.03G038900 Manes.05G094200 Manes.11G139200 Manes.15G079400 Manes.16G133500 Manes.05G198300 Manes.01G041400 Manes.11G130500 Manes.06G013800 Manes.02G024900
Manes.03G002500 Manes.16G061100 Manes.02G010500 Manes.S079800 Manes.13G038400 Manes.04G137600 Manes.15G185000 Manes.16G017300 Manes.01G019800 Manes.14G089000 Manes.07G107600 Manes.11G070400 Manes.16G067400 Manes.01G177500 Manes.08G034800 Manes.12G156100 Manes.13G141100 Manes.14G009400 Manes.09G149600 Manes.06G046100 Manes.16G066500 Manes.01G187600 Manes.06G130900 Manes.03G040400 Manes.06G036500
Manes.05G065300 Manes.12G033700 Manes.05G172500 Manes.02G049100 Manes.11G157100 Manes.09G151400 Manes.08G018800 Manes.01G168200 Manes.08G033700 Manes.S065900 Manes.05G033300 Manes.18G061800 Manes.14G021100 Manes.14G146300 Manes.S008300 Manes.01G153300 Manes.18G093200 Manes.03G156100 Manes.05G128700 Manes.05G072700 Manes.09G072700 Manes.17G034600 Manes.02G052900 Manes.10G008800 Manes.13G043800
Manes.02G065800 Manes.06G055400 Manes.15G032200 Manes.04G084700 Manes.07G058400 Manes.14G122900 Manes.12G044200 Manes.08G170900 Manes.01G261200 Manes.03G006100 Manes.01G112500 Manes.09G178600 Manes.16G077500 Manes.17G120100 Manes.09G009000 Manes.06G178900 Manes.09G016900 Manes.18G018200 Manes.04G165900 Manes.13G051900 Manes.12G034100 Manes.01G149700 Manes.04G125000 Manes.10G059300 Manes.11G087200
Manes.03G091400 Manes.01G166100 Manes.02G117200 Manes.13G069100 Manes.09G115300 Manes.S032300 Manes.S112200 Manes.05G194700 Manes.02G084700 Manes.01G253100 Manes.03G152300 Manes.05G054500 Manes.01G233400 Manes.13G142400 Manes.07G091700 Manes.12G040200 Manes.11G019400 Manes.03G112700 Manes.10G067100 Manes.08G020400 Manes.07G091100 Manes.S059700 Manes.14G070400 Manes.13G146400 Manes.18G106500
Manes.S010800 Manes.07G080900 Manes.17G114500 Manes.11G060400 Manes.08G134500 Manes.14G042900 Manes.08G157500 Manes.S026700 Manes.14G057400 Manes.18G113100 Manes.15G017100 Manes.03G132600 Manes.11G096600 Manes.04G069800 Manes.13G123500 Manes.10G116700 Manes.14G136200 Manes.18G104800 Manes.01G008900 Manes.06G055100 Manes.01G110100 Manes.10G062000 Manes.06G135600 Manes.15G005300 Manes.14G064000
Manes.07G004300 Manes.03G040700 Manes.02G099700 Manes.08G021500 Manes.14G008300 Manes.02G194600 Manes.18G039900 Manes.13G105300 Manes.17G096100 Manes.15G166000 Manes.01G183500 Manes.08G040400 Manes.11G024900 Manes.02G109900 Manes.12G125700 Manes.10G043500 Manes.01G036200 Manes.17G102000 Manes.05G113700 Manes.04G091800 Manes.05G163000 Manes.05G127000 Manes.04G043800 Manes.13G039500 Manes.15G105800
Manes.06G073600 Manes.01G200600 Manes.12G071800 Manes.S106300 Manes.10G040800 Manes.10G044300 Manes.18G138600 Manes.01G230500 Manes.12G114400 Manes.01G122800 Manes.04G094600 Manes.02G208000 Manes.10G022300 Manes.04G043600 Manes.01G154400 Manes.07G138300 Manes.15G118000 Manes.13G036200 Manes.14G064700 Manes.15G164000 Manes.17G081400 Manes.11G059700 Manes.04G072700 Manes.02G117400 Manes.09G024300
Manes.11G038500 Manes.11G008000 Manes.07G007600 Manes.10G068900 Manes.13G028900 Manes.11G023300 Manes.14G074100 Manes.08G027200 Manes.07G009200 Manes.07G028200 Manes.08G089000 Manes.14G069300 Manes.11G165500 Manes.07G094000 Manes.11G143800 Manes.01G079700 Manes.02G163800 Manes.16G065800 Manes.S045900 Manes.18G060200 Manes.01G240200 Manes.01G064300 Manes.S066000 Manes.14G161700 Manes.10G106000
Manes.18G047000 Manes.18G109500 Manes.01G197600 Manes.03G067500 Manes.04G044300 Manes.10G084800 Manes.S010100 Manes.17G113400 Manes.08G012900 Manes.02G018000 Manes.15G126800 Manes.08G015900 Manes.12G118900 Manes.03G087300 Manes.02G025000 Manes.15G021900 Manes.12G101300 Manes.18G118600 Manes.16G129400 Manes.18G126800 Manes.02G070700 Manes.17G100100 Manes.12G112100 Manes.12G026800 Manes.09G140600
Manes.18G125900 Manes.14G039600 Manes.05G121600 Manes.07G088000 Manes.02G136900 Manes.14G160800 Manes.16G046700 Manes.16G059400 Manes.06G029100 Manes.01G018300 Manes.01G185900 Manes.12G136000 Manes.08G075300 Manes.11G145600 Manes.01G151700 Manes.17G077200 Manes.09G182900 Manes.01G137300 Manes.05G083000 Manes.09G102100 Manes.03G139100 Manes.15G086600 Manes.10G094100 Manes.12G093700 Manes.13G037100
Manes.05G004900 Manes.09G021700 Manes.12G071100 Manes.S073000 Manes.14G105000 Manes.02G083600 Manes.16G097900 Manes.02G203000 Manes.05G142200 Manes.08G094500 Manes.01G200100 Manes.08G021600 Manes.05G059400 Manes.09G034800 Manes.03G095300 Manes.02G050600 Manes.02G159800 Manes.02G082600 Manes.04G130100 Manes.14G145100 Manes.14G071600 Manes.08G081000 Manes.08G012400 Manes.08G056400 Manes.07G063500
Manes.09G114000 Manes.03G144800 Manes.02G009800 Manes.07G094100 Manes.07G137000 Manes.08G043600 Manes.01G015200 Manes.01G007800 Manes.04G115000 Manes.S094300 Manes.09G090100 Manes.13G007500 Manes.18G103900 Manes.14G138700 Manes.08G059700 Manes.05G118400 Manes.08G164200 Manes.14G019700 Manes.17G070200 Manes.03G119900 Manes.06G169200 Manes.01G227800 Manes.16G131700 Manes.01G037900 Manes.10G077300
Manes.14G025800 Manes.09G131200 Manes.15G101200 Manes.11G127500 Manes.18G042100 Manes.06G163900 Manes.02G049800 Manes.05G023200 Manes.05G019300 Manes.12G029700 Manes.08G035000 Manes.08G010000 Manes.02G077500 Manes.14G040000 Manes.12G124300 Manes.01G196900 Manes.11G039700 Manes.16G123700 Manes.01G160400 Manes.06G045100 Manes.03G211600 Manes.12G157400 Manes.11G146300 Manes.07G066200 Manes.13G084700
Manes.02G117300 Manes.14G160400 Manes.08G016700 Manes.18G087700 Manes.17G059100 Manes.16G070100 Manes.13G060600 Manes.02G170000 Manes.S054300 Manes.14G054300 Manes.08G147900 Manes.11G059100 Manes.04G019000 Manes.01G007000 Manes.13G132000 Manes.12G135500 Manes.13G022700 Manes.07G143600 Manes.03G048100 Manes.05G186200 Manes.05G093300 Manes.10G028700 Manes.02G193800 Manes.07G026600 Manes.17G057400
Manes.01G236800 Manes.18G030500 Manes.13G141600 Manes.12G109600 Manes.03G041200 Manes.02G145600 Manes.05G032900 Manes.07G107400 Manes.16G084800 Manes.05G033700 Manes.13G033600 Manes.18G120000 Manes.05G179000 Manes.15G043400 Manes.02G038100 Manes.04G068400 Manes.10G080800 Manes.05G132700 Manes.14G047900 Manes.06G164900 Manes.17G024000 Manes.15G060000 Manes.09G085200 Manes.10G023900 Manes.06G129200
Manes.10G072100 Manes.11G014800 Manes.09G172000 Manes.S055500 Manes.S061800 Manes.07G091600 Manes.05G179800 Manes.12G129500 Manes.12G041000 Manes.03G116400 Manes.15G145400 Manes.14G149800 Manes.13G079200 Manes.03G113900 Manes.01G048400 Manes.11G034000 Manes.13G087200 Manes.09G100800 Manes.07G130300 Manes.07G067600 Manes.07G013200 Manes.09G048400 Manes.04G043700 Manes.10G036100 Manes.01G025900
Manes.09G171100 Manes.11G009500 Manes.13G025200 Manes.03G006000 Manes.06G142300 Manes.05G206000 Manes.06G082700 Manes.18G083000 Manes.05G178300 Manes.02G022600 Manes.13G101700 Manes.03G201200 Manes.10G148200 Manes.14G000300 Manes.16G087400 Manes.09G006400 Manes.15G085900 Manes.08G116900 Manes.11G077200 Manes.01G152400 Manes.01G123300 Manes.14G119600 Manes.08G093100 Manes.18G109800 Manes.18G013800
Manes.10G058600 Manes.01G034800 Manes.10G066800 Manes.15G071300 Manes.18G117500 Manes.05G016100 Manes.01G244400 Manes.02G047300 Manes.02G136200 Manes.07G098200 Manes.07G077300 Manes.01G002600 Manes.17G078300 Manes.16G113800 Manes.08G045800 Manes.05G115700 Manes.01G183700 Manes.18G020800 Manes.08G158400 Manes.01G246500 Manes.02G082400 Manes.02G096300 Manes.08G083300 Manes.17G119700 Manes.14G055800
Manes.15G021200 Manes.12G069100 Manes.17G079300 Manes.03G095000 Manes.14G159100 Manes.17G108000 Manes.14G054100 Manes.02G126000 Manes.03G206200 Manes.16G092800 Manes.01G239700 Manes.05G121100 Manes.S021600 Manes.14G064600 Manes.15G043800 Manes.06G066900 Manes.03G100000 Manes.02G223100 Manes.15G108900 Manes.09G021900 Manes.09G086800 Manes.18G055800 Manes.03G147200 Manes.04G130700 Manes.08G133100
Manes.13G108600 Manes.14G089400 Manes.01G168600 Manes.14G037000 Manes.01G154200 Manes.06G136700 Manes.03G202900 Manes.05G095600 Manes.16G076500 Manes.11G133500 Manes.03G131000 Manes.07G066400 Manes.04G087900 Manes.16G120000 Manes.05G008800 Manes.03G042700 Manes.14G125700 Manes.05G100800 Manes.14G174400 Manes.09G081300 Manes.18G008700 Manes.13G009600 Manes.17G116500 Manes.03G032800 Manes.02G062100
Manes.08G148100 Manes.06G146900 Manes.01G036400 Manes.11G009400 Manes.15G038100 Manes.09G003400 Manes.02G046200 Manes.12G022500 Manes.10G039200 Manes.03G020100 Manes.04G088200 Manes.04G035800 Manes.05G013900 Manes.15G133400 Manes.18G053000 Manes.04G014700 Manes.04G134000 Manes.08G155800 Manes.07G018400 Manes.03G112100 Manes.01G224100 Manes.14G165000 Manes.03G034000 Manes.09G140500 Manes.13G119300
Manes.10G099300 Manes.05G140900 Manes.01G110500 Manes.11G142700 Manes.01G237100 Manes.14G144300 Manes.15G128100 Manes.10G111400 Manes.18G074400 Manes.07G115000 Manes.03G184400 Manes.05G067100 Manes.15G090800 Manes.05G192900 Manes.10G087400 Manes.03G026400 Manes.14G056800 Manes.08G097500 Manes.09G062500 Manes.07G015000 Manes.08G013800 Manes.16G088700 Manes.18G075600 Manes.17G107100 Manes.10G103100
Manes.16G076100 Manes.05G119900 Manes.13G059400 Manes.09G051600 Manes.08G107600 Manes.06G004300 Manes.09G077000 Manes.03G150400 Manes.09G037500 Manes.10G081900 Manes.17G009300 Manes.06G041300 Manes.01G026200 Manes.10G102200 Manes.01G021700 Manes.17G124400 Manes.08G050600 Manes.15G155800 Manes.14G041500 Manes.13G039600 Manes.03G001400 Manes.03G175400 Manes.07G046200 Manes.02G014100 Manes.01G195600
Manes.15G125000 Manes.S112600 Manes.11G163500 Manes.08G129200 Manes.08G018600 Manes.18G031800 Manes.11G061000 Manes.01G139300 Manes.03G057800 Manes.02G060600 Manes.16G073900 Manes.15G081100 Manes.15G103900 Manes.14G116100 Manes.16G060600 Manes.04G049600 Manes.13G042800 Manes.15G168000 Manes.02G216900 Manes.14G117400 Manes.18G030400 Manes.16G043000 Manes.03G208000 Manes.03G037400 Manes.05G017200
Manes.14G111300 Manes.18G117700 Manes.07G122200 Manes.17G034900 Manes.01G079300 Manes.01G258800 Manes.03G020600 Manes.10G065600 Manes.10G145100 Manes.08G161000 Manes.03G037600 Manes.02G186500 Manes.02G086800 Manes.12G133500 Manes.05G101600 Manes.02G104300 Manes.11G146900 Manes.15G095700 Manes.03G031900 Manes.15G150900 Manes.09G042500 Manes.01G091100 Manes.11G130200 Manes.02G013400 Manes.15G143100
Manes.12G075500 Manes.13G068200 Manes.15G154100 Manes.06G138300 Manes.17G036900 Manes.11G126200 Manes.02G155600 Manes.11G157000 Manes.09G118100 Manes.01G138900 Manes.02G102800 Manes.07G085200 Manes.02G077900 Manes.12G020800 Manes.15G102100 Manes.05G002000 Manes.10G019600 Manes.01G184800 Manes.16G049600 Manes.01G055300 Manes.06G062000 Manes.S051100 Manes.17G036300 Manes.15G004100 Manes.16G060200
Manes.12G025500 Manes.15G041300 Manes.01G104100 Manes.14G159600 Manes.07G105000 Manes.01G211100 Manes.13G015500 Manes.13G096900 Manes.05G162100 Manes.08G160100 Manes.03G034700 Manes.10G026600 Manes.08G117500 Manes.16G081400 Manes.08G051900 Manes.11G091200 Manes.06G020500 Manes.03G207400 Manes.09G019500 Manes.01G202500 Manes.02G042400 Manes.09G159200 Manes.04G020000 Manes.03G132900 Manes.05G016700
Manes.14G011600 Manes.04G086100 Manes.01G037600 Manes.14G108400 Manes.13G051200 Manes.15G127500 Manes.01G051400 Manes.17G100600 Manes.12G069800 Manes.12G123600 Manes.16G027000 Manes.03G162100 Manes.07G004500 Manes.15G153100 Manes.17G103200 Manes.01G254800 Manes.11G153400 Manes.18G042500 Manes.14G005000 Manes.08G010700 Manes.14G061600 Manes.02G011000 Manes.01G130000 Manes.07G130600 Manes.12G005800
Manes.07G037600 Manes.03G015100 Manes.03G085900 Manes.05G075600 Manes.14G029900 Manes.02G010400 Manes.08G109600 Manes.04G044000 Manes.02G080200 Manes.S001300 Manes.03G042000 Manes.11G113200 Manes.05G075200 Manes.06G173400 Manes.S008500 Manes.11G098700 Manes.10G070400 Manes.17G062900 Manes.02G006900 Manes.05G179200 Manes.16G085300 Manes.01G245400 Manes.18G109200 Manes.02G063400 Manes.05G106600
Manes.05G067600 Manes.13G052900 Manes.08G007900 Manes.04G009100 Manes.18G071900 Manes.02G100400 Manes.13G063700 Manes.07G103900 Manes.16G108600 Manes.14G114700 Manes.03G139800 Manes.02G009400 Manes.06G048100 Manes.01G019100 Manes.16G082800 Manes.07G036900 Manes.02G021300 Manes.06G093500 Manes.08G144100 Manes.18G055400 Manes.07G001500 Manes.06G139400 Manes.03G107500 Manes.18G056400 Manes.03G140700
Manes.09G079900 Manes.03G018700 Manes.06G061700 Manes.15G123200 Manes.01G008400 Manes.17G106000 Manes.02G055400 Manes.14G168400 Manes.16G011200 Manes.01G151500 Manes.11G035900 Manes.03G101900 Manes.10G118900 Manes.16G123900 Manes.06G146100 Manes.07G121800 Manes.06G078100 Manes.15G049600 Manes.15G143200 Manes.17G046600 Manes.02G174100 Manes.01G040600 Manes.03G194400 Manes.13G056900 Manes.06G106300
Manes.01G223100 Manes.15G041400 Manes.15G130200 Manes.11G022200 Manes.08G155400 Manes.06G059900 Manes.06G048700 Manes.02G058500 Manes.15G094300 Manes.15G165000 Manes.16G057100 Manes.05G021100 Manes.17G087500 Manes.14G087500 Manes.02G155300 Manes.08G039200 Manes.11G031500 Manes.05G114700 Manes.09G103800 Manes.05G165000 Manes.11G053400 Manes.09G135800 Manes.02G041800 Manes.06G157200 Manes.01G081200
Manes.01G230000 Manes.05G114200 Manes.03G054600 Manes.07G073800 Manes.02G177800 Manes.12G094800 Manes.15G019900 Manes.03G077900 Manes.17G103000 Manes.06G002000 Manes.11G084400 Manes.15G177400 Manes.03G062600 Manes.10G033200 Manes.06G054600 Manes.10G108100 Manes.15G069600 Manes.01G101000 Manes.10G142500 Manes.04G153700 Manes.01G115400 Manes.12G008400 Manes.12G083800 Manes.06G101200 Manes.13G021400
Manes.09G019900 Manes.09G006800 Manes.13G096600 Manes.14G149700 Manes.04G042800 Manes.02G212700 Manes.01G135900 Manes.07G108300 Manes.17G070600 Manes.09G186200 Manes.02G108500 Manes.17G025600 Manes.01G128400 Manes.05G001500 Manes.05G079000 Manes.13G082800 Manes.11G043900 Manes.11G160800 Manes.08G161800 Manes.14G153600 Manes.17G024800 Manes.05G071800 Manes.11G011800 Manes.12G103600 Manes.12G036500
Manes.15G062300 Manes.05G118200 Manes.14G105700 Manes.07G119100 Manes.S088800 Manes.01G020700 Manes.09G034500 Manes.16G071300 Manes.15G033500 Manes.05G135800 Manes.09G131500 Manes.05G207100 Manes.10G050200 Manes.14G112000 Manes.18G019300 Manes.09G156500 Manes.03G209300 Manes.04G083200 Manes.08G104600 Manes.13G107400 Manes.02G143400 Manes.12G033200 Manes.07G090000 Manes.09G052400 Manes.05G146100
Manes.18G021600 Manes.14G107200 Manes.10G153700 Manes.01G054000 Manes.01G159200 Manes.09G017000 Manes.05G137100 Manes.18G098700 Manes.02G118000 Manes.10G002900 Manes.09G143900 Manes.09G102700 Manes.04G025300 Manes.02G068700 Manes.01G093400 Manes.04G048200 Manes.03G198300 Manes.01G025600 Manes.03G034600 Manes.13G075200 Manes.04G047900 Manes.02G075900 Manes.04G107400 Manes.04G092400 Manes.10G042900
Manes.06G152000 Manes.06G083500 Manes.14G096400 Manes.07G054700 Manes.02G134900 Manes.14G004800 Manes.07G102800 Manes.10G065400 Manes.01G100700 Manes.07G071900 Manes.12G153100 Manes.S099500 Manes.03G049100 Manes.18G125600 Manes.02G151300 Manes.16G001100 Manes.03G003500 Manes.09G185500 Manes.02G114200 Manes.08G133800 Manes.08G105700 Manes.09G011200 Manes.12G136400 Manes.18G012700 Manes.09G030200
Manes.01G101200 Manes.06G053300 Manes.16G082000 Manes.04G119200 Manes.18G081800 Manes.04G157500 Manes.04G097200 Manes.05G142100 Manes.08G061300 Manes.15G166900 Manes.04G117600 Manes.01G134100 Manes.02G142800 Manes.17G069400 Manes.16G034700 Manes.05G001000 Manes.08G033900 Manes.10G028100 Manes.10G126700 Manes.02G179800 Manes.04G088800 Manes.02G224000 Manes.15G016100 Manes.15G183600 Manes.05G088500
Manes.03G179200 Manes.11G084900 Manes.09G045900 Manes.06G023400 Manes.16G045400 Manes.01G007300 Manes.18G104400 Manes.01G198000 Manes.10G120600 Manes.14G123300 Manes.05G076700 Manes.08G117400 Manes.17G052400 Manes.02G202600 Manes.08G005100 Manes.06G117300 Manes.07G067800 Manes.07G011400 Manes.S000100 Manes.S086100 Manes.17G046500 Manes.S098100 Manes.13G037900 Manes.13G138300 Manes.07G075000
Manes.17G031300 Manes.12G081600 Manes.16G052900 Manes.13G061600 Manes.15G157800 Manes.01G208400 Manes.03G025300 Manes.07G108900 Manes.06G086300 Manes.01G188500 Manes.11G025900 Manes.06G174300 Manes.07G086900 Manes.18G085000 Manes.S096700 Manes.06G112900 Manes.09G168300 Manes.05G206700 Manes.15G039600 Manes.04G116700 Manes.17G076500 Manes.07G053900 Manes.07G033700 Manes.04G016100 Manes.16G117100
Manes.07G018600 Manes.16G043800 Manes.01G158600 Manes.07G119200 Manes.12G101000 Manes.05G142400 Manes.07G060600 Manes.10G023800 Manes.16G061300 Manes.05G206200 Manes.13G143500 Manes.03G065100 Manes.05G170500 Manes.08G018100 Manes.S111200 Manes.01G027000 Manes.10G093400 Manes.07G010600 Manes.06G062400 Manes.02G047900 Manes.12G081000 Manes.02G213500 Manes.17G011800 Manes.17G033500 Manes.12G068900
Manes.10G031300 Manes.18G051900 Manes.12G148800 Manes.18G003000 Manes.12G106500 Manes.01G170000 Manes.08G163500 Manes.05G024700 Manes.03G010300 Manes.02G148700 Manes.09G146800 Manes.04G059100 Manes.12G145000 Manes.16G032700 Manes.18G066800 Manes.06G137200 Manes.03G197000 Manes.09G106200 Manes.17G030800 Manes.06G145500 Manes.04G104800 Manes.02G037000 Manes.04G105000 Manes.03G171000 Manes.17G056900
Manes.13G112600 Manes.01G145000 Manes.04G062200 Manes.16G100800 Manes.16G005100 Manes.03G206300 Manes.16G033600 Manes.08G101000 Manes.07G044300 Manes.13G097800 Manes.12G040300 Manes.13G003300 Manes.01G076400 Manes.16G030700 Manes.02G036400 Manes.17G107800 Manes.09G036000 Manes.08G092300 Manes.S008800 Manes.03G059000 Manes.09G024100 Manes.10G050500 Manes.13G081400 Manes.08G142400 Manes.02G219800
Manes.03G008400 Manes.08G047700 Manes.08G124200 Manes.03G098700 Manes.05G045300 Manes.05G135400 Manes.04G122400 Manes.14G153200 Manes.17G031900 Manes.09G037300 Manes.06G067600 Manes.01G087500 Manes.16G112900 Manes.02G071100 Manes.09G099400 Manes.15G090400 Manes.06G096300 Manes.16G103000 Manes.05G107200 Manes.13G130500 Manes.08G138600 Manes.06G022100 Manes.12G020000 Manes.05G116500 Manes.14G089700
Manes.08G149000 Manes.10G025200 Manes.05G110000 Manes.07G002600 Manes.06G089300 Manes.17G063500 Manes.09G006100 Manes.01G178400 Manes.10G071700 Manes.15G067300 Manes.01G273800 Manes.16G122400 Manes.05G103400 Manes.13G077500 Manes.18G117800 Manes.12G143200 Manes.05G154100 Manes.08G004900 Manes.12G008100 Manes.02G210800 Manes.12G052000 Manes.01G178100 Manes.01G163900 Manes.08G078000 Manes.01G169200
Manes.18G102700 Manes.10G061600 Manes.10G095300 Manes.03G064800 Manes.06G120200 Manes.05G035800 Manes.09G137300 Manes.18G071300 Manes.16G127300 Manes.05G206600 Manes.16G097200 Manes.15G176900 Manes.17G072500 Manes.14G098400 Manes.02G081200 Manes.08G070700 Manes.15G158300 Manes.17G045400 Manes.06G055700 Manes.18G126900 Manes.03G045100 Manes.09G059700 Manes.12G152600 Manes.11G105000 Manes.01G077700
Manes.16G017100 Manes.11G119200 Manes.10G121000 Manes.01G043700 Manes.01G049200 Manes.01G234900 Manes.13G107700 Manes.17G047000 Manes.03G085700 Manes.12G062000 Manes.15G124800 Manes.03G021600 Manes.03G188400 Manes.18G072100 Manes.10G067800 Manes.01G002400 Manes.18G119900 Manes.07G064000 Manes.07G059000 Manes.04G039500 Manes.09G045100 Manes.02G024200 Manes.05G126100 Manes.11G051100 Manes.11G111600
Manes.11G140000 Manes.08G129900 Manes.12G140800 Manes.10G119200 Manes.02G167900 Manes.09G137500 Manes.01G015400 Manes.07G084600 Manes.14G043600 Manes.06G136200 Manes.15G099700 Manes.S101200 Manes.03G194900 Manes.15G142200 Manes.02G017500 Manes.01G019400 Manes.09G024500 Manes.08G137600 Manes.15G095800 Manes.13G094200 Manes.01G198300 Manes.09G127000 Manes.08G154500 Manes.18G094600 Manes.05G072200
Manes.14G124400 Manes.06G138500 Manes.08G098700 Manes.09G129700 Manes.17G087400 Manes.07G142100 Manes.04G084600 Manes.15G086800 Manes.01G230400 Manes.14G143900 Manes.16G002500 Manes.18G062900 Manes.01G198700 Manes.14G143800 Manes.03G048300 Manes.02G186100 Manes.03G101500 Manes.15G132400 Manes.15G112600 Manes.04G111700 Manes.02G154100 Manes.03G097200 Manes.17G064300 Manes.09G049000 Manes.12G135700
Manes.07G070100 Manes.04G034400 Manes.03G123800 Manes.02G165900 Manes.08G093600 Manes.10G081400 Manes.01G224400 Manes.16G109300 Manes.14G127300 Manes.10G072300 Manes.15G101800 Manes.03G098100 Manes.11G131300 Manes.15G147700 Manes.07G101400 Manes.16G038100 Manes.10G111800 Manes.03G139500 Manes.16G012800 Manes.15G056900 Manes.08G033500 Manes.15G051900 Manes.02G186800 Manes.04G050000 Manes.09G177600
Manes.12G050100 Manes.10G141800 Manes.11G002600 Manes.S109500 Manes.12G009700 Manes.S005200 Manes.08G049600 Manes.18G139200 Manes.13G070500 Manes.04G095000 Manes.04G155700 Manes.15G024000 Manes.S028000 Manes.09G012500 Manes.07G044500 Manes.09G110800 Manes.09G173600 Manes.04G142200 Manes.06G075800 Manes.09G124100 Manes.03G061100 Manes.04G020900 Manes.05G093200 Manes.11G085700 Manes.06G176100
Manes.18G004300 Manes.11G020300 Manes.02G099500 Manes.09G174200 Manes.08G023900 Manes.03G133900 Manes.11G080400 Manes.08G011900 Manes.13G120900 Manes.16G095400 Manes.18G010600 Manes.13G074800 Manes.06G130000 Manes.15G052700 Manes.07G077200 Manes.03G009800 Manes.03G063400 Manes.12G040100 Manes.S063200 Manes.12G101500 Manes.16G132600 Manes.05G051300 Manes.11G125200 Manes.10G061700 Manes.15G139300
Manes.18G086200 Manes.03G011100 Manes.03G033800 Manes.01G199800 Manes.03G094500 Manes.15G156200 Manes.03G061600 Manes.01G057900 Manes.06G132800 Manes.02G148500 Manes.10G117000 Manes.03G067400 Manes.18G044600 Manes.09G010900 Manes.17G041700 Manes.07G002500 Manes.09G010200 Manes.14G082700 Manes.16G009800 Manes.01G200000 Manes.13G019700 Manes.10G075900 Manes.10G109300

Regulon: Manes.02G195200 targets
